One subsystem of EMBL GEMs Lysinimicrobium rhizosphaerae NBRC 109397, a genome-scale metabolic model of Lysinimicrobium rhizosphaerae NBRC 109397: 21 reactions and 21 genes.
The model file names no subsystems; reactions are grouped by the subsystem or pathway that their identifiers have in BiGG, VMH, KEGG or MetaCyc, so a group may be only a fragment of its pathway.

reaction | equation | compartment | EC | gene rule | PMID
4-aminobutyrate transaminase | 4-Aminobutanoate + 2-Oxoglutarate -> L-Glutamate + Succinic semialdehyde | cytosol | 2.6.1.19 | WP_062310667.1 or WP_062310673.1 or WP_062310683.1 | -
N-acetylglutamate synthase | Acetyl-CoA + L-Glutamate -> N-Acetyl-L-glutamate + CoA + H+ | cytosol | 2.3.1.1 | WP_062312657.1 | -
Acetylglutamate kinase | N-Acetyl-L-glutamate + ATP -> N-Acetyl-L-glutamyl 5-phosphate + ADP | cytosol | 2.7.2.8 | WP_062312655.1 | -
N-acetyl-g-glutamyl-phosphate reductase | N-Acetyl-L-glutamate 5-semialdehyde + NADP+ + Phosphate <-> N-Acetyl-L-glutamyl 5-phosphate + H+ + NADPH | cytosol | 1.2.1.38 | WP_062312658.1 | -
Acetylornithine transaminase | N2-Acetyl-L-ornithine + 2-Oxoglutarate <-> N-Acetyl-L-glutamate 5-semialdehyde + L-Glutamate | cytosol | 2.6.1.11 | WP_062312653.1 | -
Glutamate 5-kinase | ATP + L-Glutamate -> ADP + L-Glutamate 5-phosphate | cytosol | 2.7.2.11 | WP_062314693.1 | -
Glutamate-5-semialdehyde dehydrogenase | L-Glutamate 5-phosphate + H+ + NADPH -> L-Glutamate 5-semialdehyde + NADP+ + Phosphate | cytosol | 1.2.1.41 | WP_062314698.1 | -
L-glutamate 5-semialdehyde dehydratase (spontaneous) | L-Glutamate 5-semialdehyde -> 1-Pyrroline-5-carboxylate + H+ + H2O | cytosol | - | none (spontaneous) | -
1-pyrroline-5-carboxylate dehydrogenase | 1-Pyrroline-5-carboxylate + 2 H2O + NAD+ -> L-Glutamate + H+ + NADH | cytosol | 1.5.1.12 | WP_062311734.1 | -
Pyrroline-5-carboxylate reductase | 1-Pyrroline-5-carboxylate + 2 H+ + NADPH -> NADP+ + L-Proline | cytosol | 1.5.1.2 | WP_062314856.1 | -
Proline dehydrogenase | FAD + L-Proline -> 1-Pyrroline-5-carboxylate + FADH2 + H+ | cytosol | 1.5.99.8 | WP_062311734.1 | -
Pyrroline-5-carboxylate reductase(nadh) | 1-Pyrroline-5-carboxylate + 2 H+ + NADH -> NAD+ + L-Proline | cytosol | 1.5.99.8 | WP_062314856.1 | -
Glutamate 5 semialdehyde dehydrogenase | L-Glutamate 5-phosphate + H+ + NADH -> L-Glutamate 5-semialdehyde + NAD+ + Phosphate | cytosol | 1.2.1.41 | WP_062314698.1 | -
Succinate-semialdehyde dehydrogenase (NAD) | H2O + NAD+ + Succinic semialdehyde -> 2 H+ + NADH + Succinate | cytosol | 1.2.1.24 | WP_062310661.1 or WP_062310664.1 or WP_062312732.1 | -
Succinate-semialdehyde dehydrogenase (NADP) | H2O + NADP+ + Succinic semialdehyde -> 2 H+ + NADPH + Succinate | cytosol | 1.2.1.79 | WP_062310661.1 or WP_062310664.1 or WP_062314711.1 | -
Acetylornithine deacetylase | N2-Acetyl-L-ornithine + H2O -> Acetate + Ornithine | cytosol | 3.5.1.16 | - | -
Ornithine carbamoyltransferase | Carbamoyl phosphate + Ornithine <-> L-Citrulline + H+ + Phosphate | cytosol | 2.1.3.3 | WP_062312651.1 | -
Argininosuccinate synthase | L-Aspartate + ATP + L-Citrulline -> AMP + N(omega)-(L-Arginino)succinate + H+ + Diphosphate | cytosol | 6.3.4.5 | WP_062312647.1 | -
Argininosuccinate lyase | N(omega)-(L-Arginino)succinate <-> L-Arginine + Fumarate | cytosol | 4.3.2.1 | WP_062312645.1 | -
Aminopeptidase (pro-gly) | H2O + L-Prolinylglycine -> Glycine + L-Proline | cytosol | - | WP_062311559.1 | -
Carbamoyl-phosphate synthase (glutamine-hydrolysing) | 2 ATP + L-Glutamine + H2O + Bicarbonate -> 2 ADP + Carbamoyl phosphate + L-Glutamate + 2 H+ + Phosphate | cytosol | 6.3.5.5 | WP_062311686.1 or WP_062311687.1 | -

Subsystem: Arginine and proline metabolism